Tyrosine metabolism - Thermomonospora curvata
KEGG pathway tcu00350
Organism: Thermomonospora curvata (Prokaryotes > Bacteria > Actinomycetota > Thermomonospora)
Derived from the reference map by orthology, which does not show that the pathway is active here.
Class: Metabolism > Amino acid metabolism

Tyrosine degradation, tyrosine => homogentisate (module M00044, partly present):
1. L-Tyrosine <=> 3-(4-Hydroxyphenyl)pyruvate. L-Tyrosine + 2-Oxoglutarate <=> 3-(4-Hydroxyphenyl)pyruvate + L-Glutamate (R00734, EC 2.6.1.1, 2.6.1.9). Catalysed by aspartate aminotransferase: Tcur_2617, Tcur_4358; histidinol-phosphate aminotransferase: Tcur_0190, Tcur_1321, Tcur_2896.
2. 3-(4-Hydroxyphenyl)pyruvate => Homogentisate. 3-(4-Hydroxyphenyl)pyruvate + Oxygen <=> Homogentisate + CO2 (R02521, EC 1.13.11.27). Catalysed by 4-hydroxyphenylpyruvate dioxygenase: Tcur_1062.
3. Homogentisate => 4-Maleylacetoacetate. Homogentisate + Oxygen <=> 4-Maleylacetoacetate (R02519, EC 1.13.11.5). Catalysed by homogentisate 1,2-dioxygenase: Tcur_0957, Tcur_0709.
4. 4-Maleylacetoacetate => 4-Fumarylacetoacetate. Reaction R03181. No gene is listed for this step.
5. 4-Fumarylacetoacetate => Acetoacetate + Fumarate. Acetoacetate + Fumarate <=> 4-Fumarylacetoacetate + H2O (R01364, EC 3.7.1.2). Catalysed by fumarylacetoacetase: Tcur_0706.

Further reactions:
  Tyramine => 4-Hydroxyphenylacetaldehyde. Tyramine + H2O + Oxygen <=> 4-Hydroxyphenylacetaldehyde + Ammonia + Hydrogen peroxide (R02382, EC 1.4.3.4). Catalysed by monoamine oxidase: Tcur_3201.
  4-Hydroxyphenylacetaldehyde => 4-Hydroxyphenylethanol. 4-Hydroxyphenylethanol + NAD+ <=> 4-Hydroxyphenylacetaldehyde + NADH + H+ (R04304, EC 1.1.1.90). Catalysed by aryl-alcohol dehydrogenase: Tcur_1032.
  Succinate semialdehyde => Succinate. Succinate semialdehyde + NAD+ + H2O <=> Succinate + NADH + H+ (R00713, EC 1.2.1.16). Catalysed by succinate-semialdehyde dehydrogenase / glutarate-semialdehyde dehydrogenase: Tcur_4249.
  Succinate semialdehyde => Succinate. Succinate semialdehyde + NADP+ + H2O <=> Succinate + NADPH + H+ (R00714, EC 1.2.1.16, 1.2.1.79). Catalysed by succinate-semialdehyde dehydrogenase / glutarate-semialdehyde dehydrogenase: Tcur_4249.
  Dopamine => 3,4-Dihydroxyphenylacetaldehyde. Dopamine + H2O + Oxygen <=> 3,4-Dihydroxyphenylacetaldehyde + Ammonia + Hydrogen peroxide (R04300, EC 1.4.3.4). Catalysed by monoamine oxidase: Tcur_3201.
  3-Methoxytyramine => 3-Methoxy-4-hydroxyphenylacetaldehyde. 3-Methoxytyramine + H2O + Oxygen <=> 3-Methoxy-4-hydroxyphenylacetaldehyde + Hydrogen peroxide + Ammonia (R04890, EC 1.4.3.4). Catalysed by monoamine oxidase: Tcur_3201.
  L-Noradrenaline => 3,4-Dihydroxymandelaldehyde. L-Noradrenaline + H2O + Oxygen <=> 3,4-Dihydroxymandelaldehyde + Ammonia + Hydrogen peroxide (R02532, EC 1.4.3.4). Catalysed by monoamine oxidase: Tcur_3201.
  L-Normetanephrine => 3-Methoxy-4-hydroxyphenylglycolaldehyde. L-Normetanephrine + H2O + Oxygen <=> 3-Methoxy-4-hydroxyphenylglycolaldehyde + Ammonia + Hydrogen peroxide (R04893, EC 1.4.3.4). Catalysed by monoamine oxidase: Tcur_3201.
  L-Adrenaline => 3,4-Dihydroxymandelaldehyde. L-Adrenaline + H2O + Oxygen <=> 3,4-Dihydroxymandelaldehyde + Methylamine + Hydrogen peroxide (R02919, EC 1.4.3.4). Catalysed by monoamine oxidase: Tcur_3201.
  L-Metanephrine => 3-Methoxy-4-hydroxyphenylglycolaldehyde. L-Metanephrine + H2O + Oxygen <=> 3-Methoxy-4-hydroxyphenylglycolaldehyde + Hydrogen peroxide + Methylamine (R04894, EC 1.4.3.4). Catalysed by monoamine oxidase: Tcur_3201.
  3,4-Dihydroxyphenylethyleneglycol <=> 3,4-Dihydroxymandelaldehyde. 3,4-Dihydroxyphenylethyleneglycol + NAD+ <=> 3,4-Dihydroxymandelaldehyde + NADH + H+ (R04880, EC 1.1.1.1). Catalysed by alcohol dehydrogenase, propanol-preferring: Tcur_2810, Tcur_2022.
